Heme synthesis in Vibrio rotiferianus DAT722
Subsystem of AGORA2 Vibrio rotiferianus DAT722, a genome-scale metabolic model of Vibrio rotiferianus DAT722, version 2.01. It holds 9 reactions and 9 genes.

- Fe2+ + Protoporphyrin => 2 H+ + Protoheme in the cytosol. Ferrochelatase, Cytosol, encoded by Vibrio_rotiferianus_DAT722__.RAST.CDS.3893.
- Farnesyl diphosphate + H2O + Protoheme => Heme O + Diphosphate in the cytosol. Heme O synthase (EC 2.5.1.-), encoded by Vibrio_rotiferianus_DAT722__.RAST.CDS.795 or Vibrio_rotiferianus_DAT722__.RAST.CDS.1573.
- L-Glutamate 1-semialdehyde <=> 5-Amino-4-oxopentanoate in the cytosol. glutamate-1-semialdehyde aminotransferase (EC 5.4.3.8), encoded by Vibrio_rotiferianus_DAT722__.RAST.CDS.2117.
- 2 5-Amino-4-oxopentanoate => 2 H2O + H+ + Porphobilinogen in the cytosol. Porphobilinogen Synthase (EC 4.2.1.24), encoded by Vibrio_rotiferianus_DAT722__.RAST.CDS.4581.
- H2O + 4 Porphobilinogen => Hydroxymethylbilane + 4 Ammonium in the cytosol. Hydroxymethylbilane Synthase (EC 2.5.1.61, 4.3.1.8), encoded by Vibrio_rotiferianus_DAT722__.RAST.CDS.4794.
- Hydroxymethylbilane => H2O + Uroporphyrinogen III in the cytosol. Uroporphyrinogen-Iii Synthase (EC 4.2.1.75), encoded by Vibrio_rotiferianus_DAT722__.RAST.CDS.4795.
- 4 H+ + Uroporphyrinogen III => 4 CO2 + Coproporphyrinogen III in the cytosol. Uroporphyrinogen Decarboxylase (Uroporphyrinogen Iii) (EC 4.1.1.37), encoded by Vibrio_rotiferianus_DAT722__.RAST.CDS.4812.
- Coproporphyrinogen III + 2 H+ + O2 => 2 CO2 + 2 H2O + Protoporphyrinogen IX in the cytosol. Coproporphyrinogen Oxidase (O2 Required) (EC 1.3.3.3), encoded by Vibrio_rotiferianus_DAT722__.RAST.CDS.4629.
- UroporphyrinogenI + 4 H+ => 4 CO2 + Coproporphyrinogen I in the cytosol. uroporphyrinogen decarboxylase (uroporphyrinogen I) (EC 4.1.1.37), encoded by Vibrio_rotiferianus_DAT722__.RAST.CDS.4812.